Protoporphyrin-IX biosynthesis in Allocatelliglobosispora scoriae

Class: Porphyrin-containing compound metabolism. Proteins placed by automatic annotation (unreviewed entries).

Sub-pathway: 5-aminolevulinate from L-glutamyl-tRNA(Glu)
Step 1 of 2: glutamyl-tRNA reductase (EC 1.2.1.70). Genes: hemA (F4553_004851, A0A841BXI0)
  (S)-4-amino-5-oxopentanoate + tRNA(Glu) + NADP(+) = L-glutamyl-tRNA(Glu) + NADPH + H(+) [RHEA:12344]
Step 2 of 2: glutamate-1-semialdehyde 2,1-aminomutase (EC 5.4.3.8). Genes: hemL (F4553_004173, A0A841BRD1)
  (S)-4-amino-5-oxopentanoate = 5-aminolevulinate [RHEA:14265]

Sub-pathway: coproporphyrinogen-III from 5-aminolevulinate
Step 1 of 4: porphobilinogen synthase (EC 4.2.1.24). Genes: F4553_004854 (A0A841BUW4)
  2 5-aminolevulinate = porphobilinogen + 2 H2O + H(+) [RHEA:24064]
Step 4 of 4: uroporphyrinogen decarboxylase (EC 4.1.1.37). Genes: hemE (F4553_005865, A0A841C0M0)
  uroporphyrinogen III + 4 H(+) = coproporphyrinogen III + 4 CO2 [RHEA:19865]
